One subsystem of Gut microbiome atlas model msp_0667, a genome-scale metabolic model of unclassified Prevotellaceae (metagenomic species pangenome msp_0667): 4 reactions.
The model file names no subsystems; reactions are grouped by the subsystem or pathway that their identifiers have in BiGG, VMH, KEGG or MetaCyc, so a group may be only a fragment of its pathway.

- NADH + H+ + 7alpha-Hydroxy-5beta-cholestan-3-one -> NAD + 5beta-Cholestane-3alpha,7alpha-diol in the cytosol. 3alpha,7alpha-Dihydroxy-5beta-cholestane:NAD+ oxidoreductase (EC 1.1.1.50, 1.1.1.53), no gene assigned.
- NADPH + H+ + 7alpha-Hydroxy-5beta-cholestan-3-one -> NADP + 5beta-Cholestane-3alpha,7alpha-diol in the cytosol. 3alpha,7alpha-Dihydroxy-5beta-cholestane:NADP+ oxidoreductase (EC 1.1.1.50, 1.1.1.53), no gene assigned.
- NADH + H+ + 7alpha,12alpha-Dihydroxy-5beta-cholestan-3-one -> NAD + 3alpha,7alpha,12alpha-Trihydroxycoprostane in the cytosol. 3alpha,7alpha,12alpha-Trihydroxy-5beta-cholestane:NAD+ (EC 1.1.1.50, 1.1.1.53), no gene assigned.
- NADPH + H+ + 7alpha,12alpha-Dihydroxy-5beta-cholestan-3-one -> NADP + 3alpha,7alpha,12alpha-Trihydroxycoprostane in the cytosol. 3alpha,7alpha,12alpha-Trihydroxy-5beta-cholestane:NADP+ (EC 1.1.1.50, 1.1.1.53), no gene assigned.

Subsystem: Primary bile acid biosynthesis